DUMP biosynthesis in Desulfitobacterium chlororespirans DSM 11544

Class: Pyrimidine metabolism. Proteins placed by automatic annotation (unreviewed entries).

Sub-pathway: dUMP from dCTP (dUTP route)
Step 2 of 2: dUTP diphosphatase (EC 3.6.1.23). Genes: dut (SAMN02745215_02174, A0A1M7TLV7)
  dUTP + H2O = dUMP + diphosphate + H(+) [RHEA:10248]
